Folate transport and metabolism - Paramixta manurensis
KEGG pathway pmak04981
Organism: Paramixta manurensis (Prokaryotes > Bacteria > Enterobacteria > Paramixta)
The steps and any description are KEGG's general ones. This genome's genes are matched to them by orthology.
Class: Organismal Systems > Digestive system

[Genes]
* PMPD1_3629: 5-formyltetrahydrofolate cyclo-ligase [K01934; EC 6.3.3.2]
* PMPD1_0818: Dihydrofolate reductase [K00287; EC 1.5.1.3]
* PMPD1_3320: Serine hydroxymethyltransferase [K00600; EC 2.1.2.1]
* PMPD1_3580: Thymidylate synthase [K00560; EC 2.1.1.45]
* PMPD1_4046: Methionine synthase [K00548; EC 2.1.1.13]
